Vesicle trafficking > ER export trafficking > vesicle tethering > TRAPP-I tethering complex > component TRAPPC3/BET3
Arabidopsis thaliana, MapMan bin assignment (PLAZA 5.0)

Identifier: 22.1.3.1.3
Parent bin: Vesicle trafficking > ER export trafficking > vesicle tethering > TRAPP-I tethering complex

Genes assigned to this bin (1):
- AT5G54750 (Transport protein particle (TRAPP) component)
